CTP biosynthesis via de novo pathway in Pradoshia eiseniae

Class: Pyrimidine metabolism. Proteins placed by automatic annotation (unreviewed entries).

Sub-pathway: UDP from UMP (UMPK route)
Step 1 of 1: UMP kinase (EC 2.7.4.22). Genes: pyrH (CYL18_08120, A0A2S7N1F9)
  UMP + ATP = UDP + ADP [RHEA:24400]

Sub-pathway: CTP from UDP
Step 2 of 2: CTP synthase (glutamine hydrolyzing) (EC 6.3.4.2). Genes: pyrG (CYL18_05670, A0A2S7N240)
  UTP + L-glutamine + ATP + H2O = CTP + L-glutamate + ADP + phosphate + 2 H(+) [RHEA:26426]
  UTP + NH4(+) + ATP = CTP + ADP + phosphate + 2 H(+) [RHEA:16597]
  L-glutamine + H2O = L-glutamate + NH4(+) [RHEA:15889]
